Organism: Falsochrobactrum shanghaiense. Proteins placed by automatic annotation (unreviewed entries).

Sub-pathway: 2-amino-4-hydroxy-6-hydroxymethyl-7,8-dihydropteridine diphosphate from 7,8-dihydroneopterin triphosphate
Step 3 of 4: dihydroneopterin aldolase (EC 4.1.2.25). Genes: folB (DKP76_09135, A0A316J8S5)
  7,8-dihydroneopterin = 6-hydroxymethyl-7,8-dihydropterin + glycolaldehyde [RHEA:10540]

Sub-pathway: 7,8-dihydrofolate from 2-amino-4-hydroxy-6-hydroxymethyl-7,8-dihydropteridine diphosphate and 4-aminobenzoate
Step 1 of 2: dihydropteroate synthase (EC 2.5.1.15). Genes: folP (DKP76_09140, A0A316JB81)
  (7,8-dihydropterin-6-yl)methyl diphosphate + 4-aminobenzoate = 7,8-dihydropteroate + diphosphate [RHEA:19949]
Step 2 of 2: tetrahydrofolate synthase (EC 6.3.2.17). Genes: DKP76_02995 (A0A316JGN0)
  (6S)-5,6,7,8-tetrahydrofolyl-(gamma-L-Glu)(n) + L-glutamate + ATP = (6S)-5,6,7,8-tetrahydrofolyl-(gamma-L-Glu)(n+1) + ADP + phosphate + H(+) [RHEA:10580]

Sub-pathway: 5,6,7,8-tetrahydrofolate from 7,8-dihydrofolate
Step 1 of 1: dihydrofolate reductase (EC 1.5.1.3). Genes: DKP76_13065 (A0A316J892)
  (6S)-5,6,7,8-tetrahydrofolate + NADP(+) = 7,8-dihydrofolate + NADPH + H(+) [RHEA:15009]

Not placed at a step:
Other members. Genes: folK (DKP76_09130, A0A316JFG3)

Pathway: tetrahydrofolate biosynthesis (cofactor biosynthesis) in Falsochrobactrum shanghaiense.
